Protein biosynthesis > ribosome biogenesis > ribosome assembly > ribosomal protein arginine N-methyltransferase (PRMT3)
Physcomitrium patens, MapMan bin assignment (PLAZA 5.0)

Identifier: 17.1.4.1
Parent bin: Protein biosynthesis > ribosome biogenesis > ribosome assembly

Genes assigned to this bin (1):
- LOC112274905 (putative protein arginine N-methyltransferase 3)
